Path2Models BMID000000142512: Brassinosteroid biosynthesis
Organism: Cucumis sativus
12 reactions and 4 genes.
The model assigns no subsystems; reactions are grouped by the KEGG pathway of their KEGG reaction, so a group may be only a fragment of its pathway. Arrows are two-way because the pipeline did not curate directions.

reaction | equation | compartment | EC | gene rule | PMID
22alpha-Hydroxy-campest-4-en-3-one,NADPH:steroid 5alpha-reductase | H(+) + (22α)-hydroxy-campest-4-en-3-one + NADPH <=> (5alpha,22S,24R)-22-hydroxyergostan-3-one + NADP(+) | intracellular | 1.3.1.-, 1.3.99.- | LOC101217020 | -
Campest-4-en-3-one,NADPH:steroid 5alpha-reductase | H(+) + campest-4-en-3-one + NADPH <=> (5α)-campestan-3-one + NADP(+) | intracellular | 1.3.1.-, 1.3.99.- | LOC101217020 | -
3-Dehydro-6-deoxoteasterone:brassinosteroid C6-oxidase | H2O + 3-dehydroteasterone <=> 3-dehydro-6-deoxoteasterone + dioxygen | intracellular | 1.14.-.- | LOC101206858 | -
6-Deoxocastasterone:brassinosteroid C6-oxidase | H2O + 6α-hydroxy-castasterone <=> 2 H(+) + dioxygen + 6-deoxocastasterone | intracellular | 1.14.-.- | LOC101206858 | -
6-Deoxotyphasterol:brassinosteroid C6-oxidase | H2O + typhasterol <=> 6-deoxotyphasterol + dioxygen | intracellular | 1.14.-.- | LOC101206858 | -
typhasterol,reduced-flavoprotein:oxygen oxidoreductase (lactone-forming) | 7-oxatyphasterol + H2O + an oxidized flavoprotein <=> a reduced flavoprotein + typhasterol + dioxygen | intracellular | 1.14.14.- | LOC101206858 | -
teasterone,reduced-flavoprotein:oxygen oxidoreductase (lactone-forming) | 7-oxateasterone + H2O + an oxidized flavoprotein <=> a reduced flavoprotein + teasterone + dioxygen | intracellular | 1.14.14.- | LOC101206858 | -
R07471 | brassinolide <=> castasterone | intracellular | 1.14.-.- | LOC101206858 | -
R07451 | 2 H(+) + castasterone <=> 6α-hydroxy-castasterone | intracellular | 1.14.-.- | LOC101206858 | -
R09761 | 26-hydroxycastasterone <=> castasterone | intracellular | 1.14.-.- | LOC101208789 | -
22alpha-Hydroxy-campesterol:3-oxosteroid Delta5-Delta4-isomerase,NAD+ 3-oxidoreductase | 2 H(+) + (22α)-hydroxy-campest-4-en-3-one <=> (22α)-hydroxy-campesterol | intracellular | - | LOC101216594 | -
R09762 | brassinolide <=> 26-hydroxybrassinolide | intracellular | 1.14.-.- | LOC101208789 | -